One subsystem of AGORA2 Brachyspira aalborgi 513A, a genome-scale metabolic model of Brachyspira aalborgi 513A, version 2.01: 18 reactions and 17 genes.

reaction | equation | compartment | EC | gene rule | PMID
glucosamine-1-phosphate N-acetyltransferase | Acetyl-CoA + D-Glucosamine 1-phosphate => N-Acetyl-D-glucosamine 1-phosphate + Coenzyme A + proton | cytosol | 2.3.1.157 | Brachyspira_aalborgi_513A__.RAST.CDS.309 and Brachyspira_aalborgi_513A__.RAST.CDS.309 | -
Hexadecanoyl(palmitoyl)-glycerol-3-phosphate O-acyltransferase | Glycerol 3-phosphate + fa6coa,Iso-C16:0 CoA Isohexadecanoyl-CoA <=> 1-hexadecanoyl-sn-glycerol 3-phosphate + Coenzyme A | cytosol | - | Brachyspira_aalborgi_513A__.RAST.CDS.1597 and Brachyspira_aalborgi_513A__.RAST.CDS.1151 | -
phosphoglucosamine mutase | D-Glucosamine 1-phosphate <=> D-Glucosamine 6-phosphate | cytosol | 5.4.2.10 | Brachyspira_aalborgi_513A__.RAST.CDS.1470 | -
Stearoyl-glycerol-3-phosphate O-acyltransferase | Glycerol 3-phosphate + Stearoyl-CoA (n-C18:0CoA) => 1-octadecanoyl-sn-glycerol 3-phosphate + Coenzyme A | cytosol | - | Brachyspira_aalborgi_513A__.RAST.CDS.1597 and Brachyspira_aalborgi_513A__.RAST.CDS.1151 | -
Tetradecanoyl-CoA(myristoyl)-glycerol-3-phosphate O-acyltransferase | Glycerol 3-phosphate + Tetradecanoyl-CoA (n-C14:0CoA) <=> 1-tetradecanoyl-sn-glycerol 3-phosphate + Coenzyme A | cytosol | - | Brachyspira_aalborgi_513A__.RAST.CDS.1151 and Brachyspira_aalborgi_513A__.RAST.CDS.1597 | -
DTDP-4-Dehydrorhamnose 3, 5-Epimerase | dTDP-4-dehydro-6-deoxy-alpha-D-glucose(2-) => dTDP-4-dehydro-6-deoxy-L-mannose(2-) | cytosol | 5.1.3.13 | Brachyspira_aalborgi_513A__.RAST.CDS.140 or Brachyspira_aalborgi_513A__.RAST.CDS.141 | -
UDP-N-acetylenolpyruvoylglucosamine reductase | proton + Nicotinamide adenine dinucleotide phosphate - reduced + UDP-N-acetyl-3-O-(1-carboxyvinyl)-D-glucosamine => Nicotinamide adenine dinucleotide phosphate + UDP-N-acetylmuramate | cytosol | 1.1.1.158 | Brachyspira_aalborgi_513A__.RAST.CDS.373 | -
UDP-N-acetylmuramoyl-L-alanine synthetase | L-alanine + ATP + UDP-N-acetylmuramate => ADP + proton + hydrogenphosphate + UDP-N-acetylmuramoyl-L-alanine | cytosol | 6.3.2.8 | Brachyspira_aalborgi_513A__.RAST.CDS.1898 | -
UDP-N-acetylmuramoyl-L-alanyl-D-glutamate synthetase | ATP + D-Glutamate + UDP-N-acetylmuramoyl-L-alanine => ADP + proton + hydrogenphosphate + UDP-N-acetylmuramoyl-L-alanyl-D-glutamate | cytosol | 6.3.2.9 | Brachyspira_aalborgi_513A__.RAST.CDS.369 | -
UDP-N-acetylmuramoyl-L-alanyl-D-glutamyl-meso-2,6-diaminopimelate synthetase | meso-2,6-Diaminoheptanedioate + ATP + UDP-N-acetylmuramoyl-L-alanyl-D-glutamate => ADP + proton + hydrogenphosphate + UDP-N-acetylmuramoyl-L-alanyl-D-gamma-glutamyl-meso-2,6-diaminopimelate | cytosol | 6.3.2.13 | Brachyspira_aalborgi_513A__.RAST.CDS.2160 | -
UDP-N-acetylmuramoyl-L-alanyl-D-glutamyl-meso-2,6-diaminopimeloyl-D-alanyl-D-alanine synthetase | D-Alanyl-D-alanine + ATP + UDP-N-acetylmuramoyl-L-alanyl-D-gamma-glutamyl-meso-2,6-diaminopimelate => ADP + proton + hydrogenphosphate + UDP-N-acetylmuramoyl-L-alanyl-D-glutamyl-meso-2,6-diaminopimeloyl-D-alanyl-D-alanine | cytosol | 6.3.2.15 | - | -
phospho-N-acetylmuramoyl-pentapeptide-transferase (meso-2,6-diaminopimelate) | Undecaprenyl phosphate + UDP-N-acetylmuramoyl-L-alanyl-D-glutamyl-meso-2,6-diaminopimeloyl-D-alanyl-D-alanine => Undecaprenyl-diphospho-N-acetylmuramoyl-L-alanyl-D-glutamyl-meso-2,6-diaminopimeloyl-D-alanyl-D-alanine + UMP | cytosol | 2.7.8.13 | Brachyspira_aalborgi_513A__.RAST.CDS.990 | -
UDP-N-acetylglucosamine-N-acetylmuramyl-(pentapeptide)pyrophosphoryl-undecaprenol N-acetylglucosamine transferase | UDP-N-acetyl-alpha-D-glucosamine(2-) + Undecaprenyl-diphospho-N-acetylmuramoyl-L-alanyl-D-glutamyl-meso-2,6-diaminopimeloyl-D-alanyl-D-alanine => proton + Undecaprenyl-diphospho-N-acetylmuramoyl-(N-acetylglucosamine)-L-ala-D-glu-meso-2,6-diaminopimeloyl-D-ala-D-ala + UDP | cytosol | 2.4.1.227 | Brachyspira_aalborgi_513A__.RAST.CDS.1899 | -
Peptidoglycan subunit synthesis | Peptidoglycan polymer (n-1 subunits) + proton + Undecaprenyl-diphospho-N-acetylmuramoyl-(N-acetylglucosamine)-L-ala-D-glu-meso-2,6-diaminopimeloyl-D-ala-D-ala => Peptidoglycan polymer (n subunits) + Carbon dioxide + Undecaprenyl diphosphate | cytosol | - | Brachyspira_aalborgi_513A__.RAST.CDS.937 or Brachyspira_aalborgi_513A__.RAST.CDS.2258 or Brachyspira_aalborgi_513A__.RAST.CDS.842 | -
undecaprenyl-diphosphatase | Water + Undecaprenyl diphosphate => proton + hydrogenphosphate + Undecaprenyl phosphate | cytosol | 3.6.1.27 | Brachyspira_aalborgi_513A__.RAST.CDS.1371 | -
phospho-N-acetylmuramoyl-pentapeptide-transferase (gamma-glutamate) | UDP-N-acetylmuramoyl-L-alanyl-gamma-D-glutamyl-L-lysyl-D-alanyl-D-alanine + Undecaprenyl phosphate => Undecaprenyl-diphospho-N-acetylmuramoyl-L-alanyl-gamma-D-glutamyl-L-lysyl-D-alanyl-D-alanine + UMP | cytosol | 2.7.8.13 | Brachyspira_aalborgi_513A__.RAST.CDS.990 | -
UDP-N-acetylglucosamine-N-acetylmuramyl-(pentapeptide)pyrophosphoryl-undecaprenol N-acetylglucosamine transferase | Undecaprenyl-diphospho-N-acetylmuramoyl-L-alanyl-gamma-D-glutamyl-L-lysyl-D-alanyl-D-alanine + UDP-N-acetyl-alpha-D-glucosamine(2-) => proton + Undecaprenyl-diphospho-N-acetylmuramoyl-(N-acetylglucosamine)-L-alanyl-gamma-D-glutamyl-L-lysyl-D-alanyl-D-alanine + UDP | cytosol | 2.4.1.227 | Brachyspira_aalborgi_513A__.RAST.CDS.1899 | -
Undecaprenyl diphosphate synthase | Farnesyl diphosphate + 8 Isopentenyl diphosphate => 8 Diphosphate + Undecaprenyl diphosphate | cytosol | 2.5.1.31 | Brachyspira_aalborgi_513A__.RAST.CDS.76 | -

Genes: Brachyspira_aalborgi_513A__.RAST.CDS.309, Brachyspira_aalborgi_513A__.RAST.CDS.1597, Brachyspira_aalborgi_513A__.RAST.CDS.1151, Brachyspira_aalborgi_513A__.RAST.CDS.990, Brachyspira_aalborgi_513A__.RAST.CDS.937, Brachyspira_aalborgi_513A__.RAST.CDS.2258, Brachyspira_aalborgi_513A__.RAST.CDS.842, Brachyspira_aalborgi_513A__.RAST.CDS.1470, Brachyspira_aalborgi_513A__.RAST.CDS.140, Brachyspira_aalborgi_513A__.RAST.CDS.141, Brachyspira_aalborgi_513A__.RAST.CDS.2160, Brachyspira_aalborgi_513A__.RAST.CDS.1899, Brachyspira_aalborgi_513A__.RAST.CDS.369, Brachyspira_aalborgi_513A__.RAST.CDS.1898, Brachyspira_aalborgi_513A__.RAST.CDS.373, Brachyspira_aalborgi_513A__.RAST.CDS.1371, Brachyspira_aalborgi_513A__.RAST.CDS.76

Subsystem: Cell wall biosynthesis